Type IVB secretion/DNA transfer system in Rivularia PCC 7116

Genome GCF_000316665.1 (Cyanobacteriota); 1 of 7 orthologous groups present.

- DotG, Type IVB secretion/DNA transfer system protein DotG/IcmE, contains pentapeptide repeats (COG1357): RIV7116_RS01705 (WP_015116532.1, 307 aa), RIV7116_RS03285 (WP_015116846.1, 1024 aa), RIV7116_RS03380 (WP_015116865.1, 258 aa), RIV7116_RS03820 (WP_015116949.1, 167 aa), RIV7116_RS04315 (WP_015117040.1, 269 aa), RIV7116_RS04470 (WP_015117071.1, 116 aa), RIV7116_RS05280 (WP_015117238.1, 456 aa), RIV7116_RS06415 (WP_015117466.1, 188 aa), RIV7116_RS06420 (WP_015117467.1, 257 aa), RIV7116_RS06570 (WP_015117498.1, 213 aa), RIV7116_RS09350 (WP_083894053.1, 104 aa), RIV7116_RS09555 (WP_015118092.1, 156 aa), RIV7116_RS10260 (WP_015118233.1, 168 aa), RIV7116_RS10385 (WP_015118258.1, 242 aa), RIV7116_RS10795 (WP_015118332.1, 263 aa), RIV7116_RS11355 (WP_015118439.1, 151 aa), RIV7116_RS11650 (WP_015118499.1, 182 aa), RIV7116_RS11670 (WP_015118503.1, 713 aa), RIV7116_RS12940 (WP_044290918.1, 243 aa), RIV7116_RS13405 (WP_015118837.1, 519 aa), RIV7116_RS13655 (WP_015118886.1, 205 aa), RIV7116_RS13660 (WP_015118887.1, 642 aa), RIV7116_RS15840 (WP_015119309.1, 443 aa), RIV7116_RS16600 (WP_015119453.1, 442 aa), RIV7116_RS16920 (WP_015119520.1, 745 aa), RIV7116_RS16985 (WP_015119533.1, 164 aa), RIV7116_RS17660 (WP_015119666.1, 937 aa), RIV7116_RS18325 (WP_015119797.1, 214 aa), RIV7116_RS19360 (WP_015120002.1, 199 aa), RIV7116_RS20130 (WP_015120152.1, 204 aa), RIV7116_RS20140 (WP_015120154.1, 177 aa), RIV7116_RS24700 (WP_015121055.1, 160 aa), RIV7116_RS24705 (WP_015121056.1, 122 aa), RIV7116_RS25275 (WP_015121169.1, 487 aa), RIV7116_RS25355 (WP_015121187.1, 436 aa), RIV7116_RS25685 (WP_015121248.1, 538 aa), RIV7116_RS27050 (WP_015121514.1, 187 aa), RIV7116_RS27155 (WP_044291220.1, 562 aa), RIV7116_RS28165 (WP_015121733.1, 573 aa), RIV7116_RS30010 (WP_015122105.1, 200 aa), RIV7116_RS30920 (WP_015122280.1, 657 aa), RIV7116_RS30930 (WP_015122282.1, 536 aa), RIV7116_RS31260 (WP_015122344.1, 221 aa), RIV7116_RS31705 (WP_015122436.1, 447 aa), RIV7116_RS31710 (WP_015122437.1, 222 aa), RIV7116_RS32840 (WP_015122665.1, 217 aa), RIV7116_RS33700 (WP_015117657.1, 312 aa), RIV7116_RS33740 (WP_198287582.1, 501 aa), RIV7116_RS33910 (WP_015119219.1, 225 aa), RIV7116_RS33915 (WP_157229286.1, 235 aa), RIV7116_RS34130 (WP_157229317.1, 356 aa), RIV7116_RS34690 (WP_256380841.1, 90 aa), RIV7116_RS36890 (WP_232435819.1, 241 aa)
Not found in this genome: DotC (COG6034), DotD (COG6035), DotE (COG6036), DotF (COG6037), DotH (COG6038), DotN (COG6039)
